# Aeromonas caviae 211703

Carbohydrate-active enzymes of this genome, by CAZy family (locus or protein name [GenBank protein]).
Taxonomy ID: 648
Lineage: cellular organisms; Bacteria; Pseudomonadati; Pseudomonadota; Gammaproteobacteria; Aeromonadales; Aeromonadaceae; Aeromonas
Glycoside Hydrolases (GH) in 50 proteins; GlycosylTransferases (GT) in 31 proteins; Carbohydrate Esterases (CE) in 3 proteins; Auxiliary Activitys (AA) in 1 proteins; Carbohydrate-Binding Modules (CBM) in 16 proteins

GH1 (5): MF133_01520 [ULH03145.1]; MF133_01010 [ULH03049.1]; MF133_09885 [ULH04672.1]; MF133_07580 [ULH04254.1]; MF133_03635 [ULH03520.1]
GH2 (2): MF133_11445 [ULH00866.1]; MF133_13405 (EbgA) [ULH01205.1]
GH3 (2): MF133_01540 [ULH03149.1]; MF133_07560 (fragment) [ULH04250.1]
GH8 (1): MF133_16250 (BcsZ) [ULH01716.1]
GH9 (1): MF133_19970 [ULH05006.1]
GH13 (4): MF133_01145 [ULH03073.1]; MF133_08920 [ULH04497.1]; MF133_09925 (TreC) [ULH04679.1]; MF133_07035 [ULH04149.1]
GH16 (1): MF133_07590 [ULH04256.1]
GH18+CBM5+CBM5 (1): MF133_08110 [ULH04346.1]
GH19 (1): MF133_00335 [ULH02917.1]
GH19+CBM5 (1): MF133_02935 [ULH03402.1]
GH20 (2): MF133_21235 [ULH02600.1]; MF133_19960 [ULH02361.1]
GH23 (8): MF133_14190 [ULH01352.1]; MF133_08200 [ULH04924.1]; MF133_10230 [ULH04939.1]; MF133_06580 [ULH04913.1]; MF133_21385 [ULH05014.1]; MF133_03940 (MltF) [ULH03573.1]; MF133_03395 [ULH03477.1]; MF133_09635 (MltC) [ULH04630.1]
GH23+CBM50+CBM50+CBM50 (1): MF133_21415 [ULH02630.1]
GH32 (1): MF133_05925 [ULH03945.1]
GH36 (1): MF133_00650 [ULH02978.1]
GH63 (1): MF133_19880 (YgjK) [ULH02346.1]
GH73 (1): MF133_05225 (FlgJ) [ULH03814.1]
GH77 (1): MF133_16520 (MalQ) [ULH01755.1]
GH84 (1): MF133_20980 [ULH02552.1]
GH102 (1): MF133_02845 (MltA) [ULH03386.1]
GH103 (3): MF133_21300 (MltB) [ULH02611.1]; MF133_19215 (MltB) [ULH02232.1]; MF133_01725 [ULH03179.1]
GH108 (1): MF133_20795 [ULH02517.1]
GHnc (3): MF133_17805 [ULH01988.1]; MF133_15945 [ULH01664.1]; MF133_02390 (MltG) [ULH03301.1]
GT1 (1): MF133_08510 [ULH04422.1]
GT2 (5): MF133_11935 [ULH00957.1]; MF133_16240 (BcsA) [ULH01714.1]; MF133_07020 [ULH04146.1]; MF133_05435 [ULH03853.1]; MF133_08195 [ULH04361.1]
GT4 (2): MF133_13235 [ULH01180.1]; MF133_05440 [ULH03854.1]
GT4+CE4 (1): MF133_13215 [ULH01176.1]
GT5 (1): MF133_09700 (GlgA) [ULH04643.1]
GT9 (4): MF133_11940 [ULH00958.1]; MF133_12225 [ULH01006.1]; MF133_13230 [ULH01179.1]; MF133_11930 (WaaF) [ULH00956.1]
GT19 (1): MF133_07135 (LpxB) [ULH04169.1]
GT25 (1): MF133_13225 (fragment) [ULH01178.1]
GT28 (1): MF133_10175 (MurG) [ULH04723.1]
GT30 (1): MF133_11925 (WaaA) [ULH00955.1]
GT35 (1): MF133_03295 [ULH03459.1]
GT51 (4): MF133_19525 [ULH02288.1]; MF133_08675 (MrcB) [ULH04450.1]; MF133_22070 (PbpC) [ULH05018.1]; MF133_01695 (MtgA) [ULH04873.1]
GT52 (1): MF133_05450 [ULH03856.1]
GT104 (1): MF133_19380 (EarP) [ULH02262.1]
GT119 (2): MF133_10180 (FtsW) [ULH04724.1]; MF133_19220 (RodA) [ULH02233.1]
GT121 (1): MF133_13220 [ULH01177.1]
GT122 (1): MF133_05445 [ULH03855.1]
GTnc (2): MF133_22150 [ULH02767.1]; MF133_07030 [ULH04148.1]
CE9 (1): MF133_21220 (NagA) [ULH02597.1]
CE11 (1): MF133_10150 (LpxC) [ULH04719.1]
AA10+CBM73 (1): MF133_16170 (GbpA) [ULH01701.1]
CBM4+GH9 (1): MF133_07565 [ULH04251.1]
CBM34+GH13 (1): MF133_11705 (MalZ) [ULH00914.1]
CBM41+CBM48+GH13 (1): MF133_16285 (PulA) [ULH01723.1]
CBM48+GH13 (2): MF133_16525 (GlgB) [ULH01756.1]; MF133_16530 (GlgX) [ULH01757.1]
CBM50 (2): MF133_13670 [ULH01258.1]; MF133_08340 [ULH04388.1]
CBM50+CBM50 (1): MF133_09010 [ULH04513.1]
CBM73+GH18+CBM5 (1): MF133_18205 [ULH04991.1]
CBMnc (1): MF133_12265 [ULH01014.1]